Protein biosynthesis > aminoacyl-tRNA synthetase activities > proline-tRNA ligase
Lonicera japonica, MapMan bin assignment (PLAZA 5.0)

Identifier: 17.2.17
Parent bin: Protein biosynthesis > aminoacyl-tRNA synthetase activities

Genes assigned to this bin (3):
- Lj1C1004T3
- Lj3C841G7
- Lj6A703T91
